A KEGG organism pathway
Organism: Sphingobium cloacae (Prokaryotes > Bacteria > Alphaproteobacteria > Sphingobium)
The steps and any description are KEGG's general ones. This genome's genes are matched to them by orthology.
Only part of this genome's gene assignments is listed here.

Genes
SCLO_1012090: DNA ligase D [K01971; EC 6.5.1.1]
SCLO_2002930: DNA ligase D [K01971; EC 6.5.1.1]

This pathway is Non-homologous end-joining - Sphingobium cloacae.
KEGG pathway sclo03450
Class: Genetic Information Processing > Replication and repair
